Organism: Amborella trichopoda
Source: MapMan bin assignment (PLAZA 5.0)

Genes assigned to this bin (1):
- ATR0752G090

MapMan bin: Protein translocation > peroxisome > importomer translocation system > cargo-receptor docking complex > component Pex13
Identifier: 23.4.1.2.1
Parent bin: Protein translocation > peroxisome > importomer translocation system > cargo-receptor docking complex
